A KEGG organism pathway
Organism: Methylobacterium aquaticum (Prokaryotes > Bacteria > Alphaproteobacteria > Methylobacterium)
Projected from a reference pathway through KEGG orthologs, so not all of it need apply to this organism.

Reactions
  1D-myo-Inositol 3-phosphate => myo-Inositol. 1D-myo-Inositol 3-phosphate + H2O <=> myo-Inositol + Orthophosphate (R01187, EC 3.1.3.25). Catalysed by myo-inositol-1(or 4)-monophosphatase: suhB (Maq22A_1p31015), suhB (Maq22A_1p31665), suhB (Maq22A_1p31835).
  Inositol 1-phosphate => myo-Inositol. Inositol 1-phosphate + H2O <=> myo-Inositol + Orthophosphate (R01185, EC 3.1.3.25). Catalysed by myo-inositol-1(or 4)-monophosphatase: suhB.
  3-Oxopropanoate => Acetyl-CoA. 3-Oxopropanoate + CoA + NAD+ <=> Acetyl-CoA + CO2 + NADH + H+ (R00705, EC 1.2.1.18, 1.2.1.27). Catalysed by malonate-semialdehyde dehydrogenase (acetylating) / methylmalonate-semialdehyde dehydrogenase: putA (Maq22A_1p30550), putA (Maq22A_1p37815), putA (Maq22A_c05875).
  3-Oxopropanoate => Acetyl-CoA. 3-Oxopropanoate + CoA + NADP+ <=> Acetyl-CoA + CO2 + NADPH + H+ (R00706, EC 1.2.1.18). Catalysed by malonate-semialdehyde dehydrogenase (acetylating) / methylmalonate-semialdehyde dehydrogenase: putA.
  Glycerone phosphate => D-Glyceraldehyde 3-phosphate. D-Glyceraldehyde 3-phosphate <=> Glycerone phosphate (R01015, EC 5.3.1.1). Catalysed by triosephosphate isomerase (TIM): tpiA (Maq22A_c02335).
  myo-Inositol 4-phosphate => myo-Inositol. myo-Inositol 4-phosphate + H2O <=> myo-Inositol + Orthophosphate (R01186, EC 3.1.3.25). Catalysed by myo-inositol-1(or 4)-monophosphatase: suhB.
  D-Glucose 6-phosphate <=> 1D-myo-Inositol 3-phosphate (R07324, EC 5.5.1.4). Catalysed by myo-inositol-1-phosphate synthase: ino1 (Maq22A_1p30410).

The pathway described above: Inositol phosphate metabolism - Methylobacterium aquaticum
KEGG pathway maqu00562
Class: Metabolism > Carbohydrate metabolism
